Type IVB secretion/DNA transfer system in Sulfuricella denitrificans skB26

Genome GCF_000297055.2 (Betaproteobacteria); 1 of 7 orthologous groups present.

- DotG, Type IVB secretion/DNA transfer system protein DotG/IcmE, contains pentapeptide repeats (COG1357): SCD_RS05220 (WP_041673336.1, 218 aa), SCD_RS13480 (WP_009207515.1, 251 aa)
Not found in this genome: DotC (COG6034), DotD (COG6035), DotE (COG6036), DotF (COG6037), DotH (COG6038), DotN (COG6039)
